A KEGG organism pathway
Organism: Sutcliffiella cohnii (Prokaryotes > Bacteria > Bacilli > Sutcliffiella)
Projected from a reference pathway through KEGG orthologs, so not all of it need apply to this organism.
Only part of this genome's gene assignments is listed here.

[Genes]
- BC6307_23790: 50S ribosomal protein L15 [K02876]
- BC6307_23705: 50S ribosomal protein L23 [K02892]
- BC6307_01995: 50S ribosomal protein L25/general stress protein Ctc [K02897]
- BC6307_16255: 50S ribosomal protein L27 [K02899]
- BC6307_22125: 50S ribosomal protein L31 [K02909]
- BC6307_22980: 50S ribosomal protein L34 [K02914]
- BC6307_16720: 50S ribosomal protein L35 [K02916]
- BC6307_23820: 50S ribosomal protein L36 [K02919]
- BC6307_23770: 50S ribosomal protein L6 [K02933]
- BC6307_23670: 30S ribosomal protein S12 [K02950]
- rpsN (BC6307_23760): small subunit ribosomal protein S14 [K02954]
- BC6307_12720: 30S ribosomal protein S16 [K02959]
- BC6307_15655: 30S ribosomal protein S21 [K02970]
- BC6307_23725: 30S ribosomal protein S3 [K02982]
- BC6307_23765: 30S ribosomal protein S8 [K02994]
- BC6307_23870: 30S ribosomal protein S9 [K02996]

This pathway is Ribosome - Sutcliffiella cohnii.
KEGG pathway bcoh03010
Class: Genetic Information Processing > Translation
